NADH dehydrogenase in Candidatus Methanomethylophilus alvus Mx-05

Genome GCF_003711245.1 (Thermoplasmatota); 11 of 15 orthologous groups present.

- NuoB, NADH:ubiquinone oxidoreductase 20 kD subunit (chain B) or related Fe-S oxidoreductase (COG0377; EC 7.1.1.2): BKD89_RS00970 (WP_015504101.1, 187 aa)
- NuoD, NADH:ubiquinone oxidoreductase 49 kD subunit (chain D) (COG0649; EC 7.1.1.2): BKD89_RS00980 (WP_236870829.1, 409 aa)
- NuoK, NADH:ubiquinone oxidoreductase subunit 11 or 4L (chain K) (COG0713; EC 7.1.1.2): BKD89_RS01005 (WP_015504108.1, 103 aa)
- NuoA, NADH:ubiquinone oxidoreductase subunit 3 (chain A) (COG0838; EC 7.1.1.2): BKD89_RS00965 (WP_022532913.1, 120 aa)
- NuoJ, NADH:ubiquinone oxidoreductase subunit 6 (chain J) (COG0839; EC 7.1.1.2): BKD89_RS00995 (WP_015504106.1, 107 aa)
- NuoC, NADH:ubiquinone oxidoreductase 27 kD subunit (chain C) (COG0852; EC 7.1.1.2): BKD89_RS00975 (WP_015504102.1, 160 aa)
- NuoH, NADH:ubiquinone oxidoreductase subunit 1 (chain H) (COG1005; EC 7.1.1.2): BKD89_RS00985 (WP_015504104.1, 395 aa)
- NuoN, NADH:ubiquinone oxidoreductase subunit 2 (chain N) (COG1007; EC 7.1.1.2): BKD89_RS01020 (WP_015504111.1, 503 aa)
- NuoM, NADH:ubiquinone oxidoreductase subunit 4 (chain M) (COG1008; EC 7.1.1.2): BKD89_RS01015 (WP_015504110.1, 497 aa)
- NuoL, Membrane H+-translocase/NADH:ubiquinone oxidoreductase subunit 5 (chain L)/Multisubunit Na+/H+ antiporter, MnhA subunit (COG1009; EC 7.1.1.2): BKD89_RS01010 (WP_015504109.1, 688 aa)
- NuoI, Formate hydrogenlyase subunit 6/NADH:ubiquinone oxidoreductase 23 kD subunit (chain I) (COG1143; EC 7.1.1.2): BKD89_RS00990 (WP_015504105.1, 249 aa), BKD89_RS06545 (WP_015505224.1, 539 aa)
Not found in this genome: NuoG (COG1034), NuoF (COG1894), NuoE (COG1905), NDUFA12 (COG3761)
